Organism: Varanus komodoensis. Proteins placed by automatic annotation (unreviewed entries).

Member: hyaluronan synthase (EC 2.4.1.212). Genes: HAS2 (A0A8D2LSD6)
  N-acetyl-beta-D-glucosaminyl-(1->4)-[hyaluronan](n) + UDP-alpha-D-glucuronate = [hyaluronan](n+1) + UDP + H(+) [RHEA:12528]
  [hyaluronan](n) + UDP-N-acetyl-alpha-D-glucosamine = N-acetyl-beta-D-glucosaminyl-(1->4)-[hyaluronan](n) + UDP + H(+) [RHEA:20465]

Pathway: hyaluronan biosynthesis (glycan biosynthesis) in Varanus komodoensis.
